# Arginine biosynthesis - Verticillium dahliae
KEGG pathway vda00220
Organism: Verticillium dahliae (Eukaryotes > Fungi > Ascomycetes > Sordariomycetes)
Projected from a reference pathway through KEGG orthologs, so not all of it need apply to this organism.
Class: Metabolism > Amino acid metabolism

## Arginine biosynthesis, ornithine => arginine (module M00844, complete in this genome)
(1) Carbamoyl phosphate + L-Ornithine => L-Citrulline. Carbamoyl phosphate + L-Ornithine <=> Orthophosphate + L-Citrulline (R01398, EC 2.1.3.3). Catalysed by ornithine carbamoyltransferase: VDAG_01957.
(2) L-Citrulline + L-Aspartate => N-(L-Arginino)succinate. ATP + L-Citrulline + L-Aspartate <=> AMP + Diphosphate + N-(L-Arginino)succinate (R01954, EC 6.3.4.5). Catalysed by argininosuccinate synthase: VDAG_10449.
(3) N-(L-Arginino)succinate => L-Arginine + Fumarate. N-(L-Arginino)succinate <=> Fumarate + L-Arginine (R01086, EC 4.3.2.1). Catalysed by argininosuccinate lyase: VDAG_00714.

## Ornithine-ammonia cycle (module M00978, partly present)
(1) Ammonia => L-Glutamine. ATP + L-Glutamate + Ammonia <=> ADP + Orthophosphate + L-Glutamine (R00253, EC 6.3.1.2). Catalysed by glutamine synthetase: VDAG_00089, VDAG_02766, VDAG_05884.
(2) L-Glutamine => Carbamoyl phosphate. 2 ATP + L-Glutamine + HCO3- + H2O <=> 2 ADP + Orthophosphate + L-Glutamate + Carbamoyl phosphate (R00575, EC 6.3.5.5). Catalysed by carbamoyl-phosphate synthase large subunit: VDAG_04183; carbamoyl-phosphate synthase small subunit: VDAG_00348; carbamoyl-phosphate synthase / aspartate carbamoyltransferase: VDAG_00477.
(3) Carbamoyl phosphate => L-Citrulline. Reaction R01398 (VDAG_01957), as in step 1 of module M00844.
(4) L-Citrulline => N-(L-Arginino)succinate. Reaction R01954 (VDAG_10449), as in step 2 of module M00844.
(5) N-(L-Arginino)succinate => L-Arginine. Reaction R01086 (VDAG_00714), as in step 3 of module M00844.
(6) L-Arginine => CO2 + Ammonia. Reaction R13308. No gene is listed for this step.

## Ornithine biosynthesis, glutamate => ornithine (module M00028, partly present)
(1) L-Glutamate => N-Acetyl-L-glutamate. Acetyl-CoA + L-Glutamate <=> CoA + N-Acetyl-L-glutamate (R00259, EC 2.3.1.1). Catalysed by amino-acid N-acetyltransferase: VDAG_09029; glutamate N-acetyltransferase / amino-acid N-acetyltransferase: VDAG_08462.
(2) N-Acetyl-L-glutamate => N-Acetyl-L-glutamate 5-phosphate. Reaction R02649. No gene is listed for this step.
(3) N-Acetyl-L-glutamate 5-phosphate => N-Acetyl-L-glutamate 5-semialdehyde. Reaction R03443. No gene is listed for this step.
(4) N-Acetyl-L-glutamate 5-semialdehyde => N-Acetylornithine. N-Acetylornithine + 2-Oxoglutarate <=> N-Acetyl-L-glutamate 5-semialdehyde + L-Glutamate (R02283, EC 2.6.1.11). Catalysed by acetylornithine aminotransferase: VDAG_07725.
(5) N-Acetylornithine => L-Ornithine. N-Acetylornithine + H2O <=> Acetate + L-Ornithine (R00669, EC 3.5.1.16). Catalysed by acetylornithine deacetylase: VDAG_02948. Alternatively: N-Acetylornithine + L-Glutamate <=> L-Ornithine + N-Acetyl-L-glutamate (R02282, EC 2.3.1.35). Catalysed by glutamate N-acetyltransferase / amino-acid N-acetyltransferase: VDAG_08462.

## Further reactions
- N-Acetyl-L-citrulline => L-Citrulline. N-Acetyl-L-citrulline + H2O <=> Acetate + L-Citrulline (R09107, EC 3.5.1.16). Catalysed by acetylornithine deacetylase: VDAG_02948.
- L-Arginine => L-Ornithine + Urea. L-Arginine + H2O <=> L-Ornithine + Urea (R00551, EC 3.5.3.1). Catalysed by arginase: VDAG_02150.
- L-Glutamate <=> Ammonia. L-Glutamate + NAD+ + H2O <=> 2-Oxoglutarate + Ammonia + NADH + H+ (R00243, EC 1.4.1.2). Catalysed by glutamate dehydrogenase: VDAG_05703.
- L-Glutamate <=> Ammonia. L-Glutamate + NADP+ + H2O <=> 2-Oxoglutarate + Ammonia + NADPH + H+ (R00248, EC 1.4.1.4). Catalysed by glutamate dehydrogenase (NADP+): VDAG_08339.
- L-Glutamine => Ammonia. L-Glutamine + H2O <=> L-Glutamate + Ammonia (R00256, EC 6.3.5.5). Catalysed by carbamoyl-phosphate synthase large subunit: VDAG_04183; carbamoyl-phosphate synthase small subunit: VDAG_00348; carbamoyl-phosphate synthase / aspartate carbamoyltransferase: VDAG_00477.
- Urea <=> Urea-1-carboxylate. ATP + Urea + HCO3- <=> ADP + Orthophosphate + Urea-1-carboxylate (R00774, EC 6.3.4.6). Catalysed by urea carboxylase / allophanate hydrolase: VDAG_06924.
- Urea-1-carboxylate => CO2. Urea-1-carboxylate + H2O <=> 2 CO2 + 2 Ammonia (R00005, EC 3.5.1.54). Catalysed by urea carboxylase / allophanate hydrolase: VDAG_06924.
- Urea => Ammonia + HCO3-. Urea + 2 H2O <=> HCO3- + 2 Ammonia (R13420, EC 3.5.1.5). Catalysed by urease: VDAG_00927.
- 2-Oxoglutarate => L-Glutamate. L-Alanine + 2-Oxoglutarate <=> Pyruvate + L-Glutamate (R00258, EC 2.6.1.2). Catalysed by alanine transaminase: VDAG_05538.
- 2-Oxoglutarate => L-Glutamate. L-Aspartate + 2-Oxoglutarate <=> Oxaloacetate + L-Glutamate (R00355, EC 2.6.1.1). Catalysed by aspartate aminotransferase, cytoplasmic: VDAG_10169; aspartate aminotransferase, mitochondrial: VDAG_01258.

## Modules complete in this genome
- Arginine biosynthesis, ornithine => arginine (M00844)
